KBase model GCF_000015945.1: Starch and sucrose metabolism
Organism: Staphylothermus marinus F1
4 reactions and 2 genes.
The model file names no subsystems; reactions are grouped by the subsystem or pathway that their identifiers have in BiGG, VMH, KEGG or MetaCyc, so a group may be only a fragment of its pathway.

1. maltose glucohydrolase, EC 3.2.1.20
   H2O + Maltose ⇌ 2 D-Glucose  (cytosol)
   Genes: SMAR_RS01425

2. alpha,alpha-Trehalose-6-phosphate phosphoglucohydrolase, EC 3.2.1.122, 3.2.1.93
   D-Glucose + D-glucose-6-phosphate → H2O + Trehalose 6-phosphate  (cytosol)

3. cellobiose glucohydrolase, EC 3.2.1.21
   H2O + CELB → 2 beta-D-Glucose  (cytosol)
   Genes: SMAR_RS07235

4. cellobiose glucohydrolase, EC 3.2.1.21, 3.2.1.74
   H2O + CELB → 2 D-Glucose  (cytosol)
   Genes: SMAR_RS07235